Protein homeostasis > ubiquitin-proteasome system > ubiquitin-fold protein conjugation > UFM conjugation > UFM-activating E1 protein
Brachypodium distachyon, MapMan bin assignment (PLAZA 5.0)

Identifier: 19.2.2.6.2
Parent bin: Protein homeostasis > ubiquitin-proteasome system > ubiquitin-fold protein conjugation > UFM conjugation

Genes assigned to this bin (1):
- LOC100824619 (ubiquitin-like modifier-activating enzyme 5)
